Organism: Borrelia hermsii HS1, genome GCF_001660005.1 (Spirochaetota); 1 of 10 orthologous groups of one pathway present.

- MetK, S-adenosylmethionine synthetase (COG0192; EC 2.5.1.6): AXX13_RS01825 (WP_012422143.1, 389 aa)
  L-methionine + ATP + H2O = S-adenosyl-L-methionine + phosphate + diphosphate
Not found in this genome: ThrA (COG0460), MetA (COG1897), MetC (COG0626), MET2 (COG2021), MET17 (COG2873), MetE (COG0620), MetH1 (COG0646), MetH2 (COG1410), MetK2 (COG1812)

Pathway or system: Methionine biosynthesis.
